External stimuli response > pathogen > defense mechanisms > systemic acquired resistance (SAR) > pipecolic acid metabolism > cyclodeaminase (SARD4)
Elaeis guineensis, MapMan bin assignment (PLAZA 5.0)

Identifier: 26.9.3.1.5.2
Parent bin: External stimuli response > pathogen > defense mechanisms > systemic acquired resistance (SAR) > pipecolic acid metabolism

Genes assigned to this bin (1):
- p5.00_sc00002_p0426
